MapMan bin: Multi-process regulation > Rop-GTPase regulatory system > ROP GTPase effector activities > GTPase effector (RIP)
Species: Lonicera japonica
Database: MapMan bin assignment (PLAZA 5.0)
Identifier: 27.4.5.1
Parent bin: Multi-process regulation > Rop-GTPase regulatory system > ROP GTPase effector activities

Genes assigned to this bin (5):
- Lj1A183T51
- Lj1A816T35
- Lj2C1038T4
- Lj3E979T3
- Lj8P142T42
